Multi-process regulation > phosphatidylinositol and inositol phosphate system > biosynthesis > phosphatidylinositol kinase activities > phosphatidylinositol 3,5-bisphosphate biosynthesis scaffold protein (VAC14)
Sorghum bicolor, MapMan bin assignment (PLAZA 5.0)

Identifier: 27.5.1.4.5
Parent bin: Multi-process regulation > phosphatidylinositol and inositol phosphate system > biosynthesis > phosphatidylinositol kinase activities

Genes assigned to this bin (1):
- LOC8085276 (protein VAC14 homolog)
